Aminoacyl-tRNA biosynthesis - Ahrensia marina
KEGG pathway amax00970
Organism: Ahrensia marina (Prokaryotes > Bacteria > Alphaproteobacteria > Ahrensia)
Derived from the reference map by orthology, which does not show that the pathway is active here.
Class: Genetic Information Processing > Translation

## Reactions
L-Tyrosine => L-Tyrosyl-tRNA(Tyr). ATP + L-Tyrosine + tRNA(Tyr) <=> AMP + Diphosphate + L-Tyrosyl-tRNA(Tyr) (R02918, EC 6.1.1.1). Catalysed by tyrosyl-tRNA synthetase: tyrS (ABWH92_14520).
L-Alanine => L-Alanyl-tRNA. ATP + L-Alanine + tRNA(Ala) <=> AMP + Diphosphate + L-Alanyl-tRNA (R03038, EC 6.1.1.7). Catalysed by alanyl-tRNA synthetase: alaS (ABWH92_11595).
L-Arginine => L-Arginyl-tRNA(Arg). ATP + L-Arginine + tRNA(Arg) <=> AMP + Diphosphate + L-Arginyl-tRNA(Arg) (R03646, EC 6.1.1.19). Catalysed by arginyl-tRNA synthetase: argS (ABWH92_15515).
L-Asparaginyl-tRNA(Asn) => L-Aspartyl-tRNA(Asn). L-Asparaginyl-tRNA(Asn) + L-Glutamate + Orthophosphate + ADP <=> L-Aspartyl-tRNA(Asn) + L-Glutamine + ATP + H2O (R04212, EC 6.3.5.6). Catalysed by aspartyl-tRNA(Asn)/glutamyl-tRNA(Gln) amidotransferase subunit A: gatA (ABWH92_13805); aspartyl-tRNA(Asn)/glutamyl-tRNA(Gln) amidotransferase subunit B: gatB (ABWH92_13790); aspartyl-tRNA(Asn)/glutamyl-tRNA(Gln) amidotransferase subunit C: gatC (ABWH92_13810).
L-Cysteine => L-Cysteinyl-tRNA(Cys). ATP + L-Cysteine + tRNA(Cys) <=> AMP + Diphosphate + L-Cysteinyl-tRNA(Cys) (R03650, EC 6.1.1.16). Catalysed by cysteinyl-tRNA synthetase: cysS (ABWH92_16800).
Glutaminyl-tRNA => L-Glutamyl-tRNA(Gln). Glutaminyl-tRNA + L-Glutamate + Orthophosphate + ADP <=> L-Glutamyl-tRNA(Gln) + L-Glutamine + ATP + H2O (R03905, EC 6.3.5.7). Catalysed by aspartyl-tRNA(Asn)/glutamyl-tRNA(Gln) amidotransferase subunit A: gatA; aspartyl-tRNA(Asn)/glutamyl-tRNA(Gln) amidotransferase subunit B: gatB; aspartyl-tRNA(Asn)/glutamyl-tRNA(Gln) amidotransferase subunit C: gatC.
Glycine => Glycyl-tRNA(Gly). ATP + Glycine + tRNA(Gly) <=> AMP + Diphosphate + Glycyl-tRNA(Gly) (R03654, EC 6.1.1.14). Catalysed by glycyl-tRNA synthetase alpha chain: ABWH92_00355; glycyl-tRNA synthetase beta chain: glyS (ABWH92_00335).
L-Histidine => L-Histidyl-tRNA(His). ATP + L-Histidine + tRNA(His) <=> AMP + Diphosphate + L-Histidyl-tRNA(His) (R03655, EC 6.1.1.21). Catalysed by histidyl-tRNA synthetase: ABWH92_00735.
L-Isoleucine => L-Isoleucyl-tRNA(Ile). ATP + L-Isoleucine + tRNA(Ile) <=> AMP + Diphosphate + L-Isoleucyl-tRNA(Ile) (R03656, EC 6.1.1.5). Catalysed by isoleucyl-tRNA synthetase: ileS (ABWH92_00610).
L-Leucine => L-Leucyl-tRNA. ATP + L-Leucine + tRNA(Leu) <=> AMP + Diphosphate + L-Leucyl-tRNA (R03657, EC 6.1.1.4). Catalysed by leucyl-tRNA synthetase: leuS (ABWH92_04045).
L-Lysine => L-Lysyl-tRNA. ATP + L-Lysine + tRNA(Lys) <=> AMP + Diphosphate + L-Lysyl-tRNA (R03658, EC 6.1.1.6). Catalysed by lysyl-tRNA synthetase, class I: ABWH92_02845.
L-Methionine => L-Methionyl-tRNA. ATP + L-Methionine + tRNA(Met) <=> AMP + Diphosphate + L-Methionyl-tRNA (R03659, EC 6.1.1.10). Catalysed by methionyl-tRNA synthetase: metG (ABWH92_13700).
L-Methionyl-tRNA + 10-Formyltetrahydrofolate <=> Tetrahydrofolate + N-Formylmethionyl-tRNA (R03940, EC 2.1.2.9). Catalysed by methionyl-tRNA formyltransferase: fmt (ABWH92_01110).
L-Phenylalanine => L-Phenylalanyl-tRNA(Phe). ATP + L-Phenylalanine + tRNA(Phe) <=> AMP + Diphosphate + L-Phenylalanyl-tRNA(Phe) (R03660, EC 6.1.1.20). Catalysed by phenylalanyl-tRNA synthetase alpha chain: pheS (ABWH92_02500); phenylalanyl-tRNA synthetase beta chain: pheT (ABWH92_01115).
L-Proline => L-Prolyl-tRNA(Pro). ATP + L-Proline + tRNA(Pro) <=> AMP + Diphosphate + L-Prolyl-tRNA(Pro) (R03661, EC 6.1.1.15). Catalysed by prolyl-tRNA synthetase: proS (ABWH92_14270).
L-Serine => L-Seryl-tRNA(Ser). ATP + L-Serine + tRNA(Ser) <=> AMP + Diphosphate + L-Seryl-tRNA(Ser) (R03662, EC 6.1.1.11). Catalysed by seryl-tRNA synthetase: serS (ABWH92_15470).
L-Threonine => L-Threonyl-tRNA(Thr). ATP + L-Threonine + tRNA(Thr) <=> AMP + Diphosphate + L-Threonyl-tRNA(Thr) (R03663, EC 6.1.1.3). Catalysed by threonyl-tRNA synthetase: thrS (ABWH92_12040).
L-Tryptophan => L-Tryptophanyl-tRNA(Trp). ATP + L-Tryptophan + tRNA(Trp) <=> AMP + Diphosphate + L-Tryptophanyl-tRNA(Trp) (R03664, EC 6.1.1.2). Catalysed by tryptophanyl-tRNA synthetase: trpS (ABWH92_03735).
L-Aspartate => L-Aspartyl-tRNA(Asp). tRNA(Asp) + L-Aspartate + ATP <=> L-Aspartyl-tRNA(Asp) + Diphosphate + AMP (R05577, EC 6.1.1.12). Catalysed by aspartyl-tRNA synthetase: aspS (ABWH92_15780).
L-Glutamate => L-Glutamyl-tRNA(Glu). tRNA(Glu) + L-Glutamate + ATP <=> L-Glutamyl-tRNA(Glu) + Diphosphate + AMP (R05578, EC 6.1.1.17). Catalysed by glutamyl-tRNA synthetase: gltX (ABWH92_14175), gltX (ABWH92_16815).
L-Serine => L-Seryl-tRNA(Sec). ATP + L-Serine + tRNA(Sec) <=> AMP + Diphosphate + L-Seryl-tRNA(Sec) (R08218, EC 6.1.1.11). Catalysed by seryl-tRNA synthetase: serS.

## Other genes on the map
ABWH92_01740: tRNA-Ala [K14218]
ABWH92_06030: tRNA-Ala [K14218]
ABWH92_01000: tRNA-Arg [K14219]
ABWH92_03330: tRNA-Arg [K14219]
ABWH92_05430: tRNA-Arg [K14219]
ABWH92_15650: tRNA-Arg [K14219]
ABWH92_15580: tRNA-Asn [K14220]
ABWH92_14380: tRNA-Asp [K14221]
ABWH92_15575: tRNA-Cys [K14222]
ABWH92_00065: tRNA-Gln [K14223]
ABWH92_16325: tRNA-Gln [K14223]
ABWH92_15675: tRNA-Glu [K14224]
ABWH92_02920: tRNA-Gly [K14225]
ABWH92_04130: tRNA-Gly [K14225]
ABWH92_12100: tRNA-Gly [K14225]
ABWH92_00910: tRNA-His [K14226]
ABWH92_06025: tRNA-Ile [K14227]
ABWH92_01665: tRNA-Leu [K14228]
ABWH92_05155: tRNA-Leu [K14228]
ABWH92_11795: tRNA-Leu [K14228]
ABWH92_14155: tRNA-Leu [K14228]
ABWH92_14420: tRNA-Leu [K14228]
ABWH92_15310: tRNA-Lys [K14229]
ABWH92_06065: tRNA-Met [K14230]
ABWH92_08465: tRNA-Met [K14230]
ABWH92_10205: tRNA-Ile [K14230]
ABWH92_02090: tRNA-Phe [K14231]
ABWH92_00105: tRNA-Pro [K14232]
ABWH92_14745: tRNA-Pro [K14232]
ABWH92_15660: tRNA-Pro [K14232]
ABWH92_01125: tRNA-Ser [K14233]
ABWH92_04700: tRNA-Ser [K14233]
ABWH92_13745: tRNA-Ser [K14233]
ABWH92_15195: tRNA-Ser [K14233]
ABWH92_02035: tRNA-Thr [K14234]
ABWH92_04300: tRNA-Thr [K14234]
ABWH92_12115: tRNA-Thr [K14234]
ABWH92_12145: tRNA-Trp [K14235]
ABWH92_12105: tRNA-Tyr [K14236]
ABWH92_07795: tRNA-Val [K14237]
ABWH92_14390: tRNA-Val [K14237]
ABWH92_16370: tRNA-Val [K14237]
